Organism: Populus trichocarpa
Source: PlantRegMap (part 6 of 8)
Method: promoter scan with the factor's binding motif, no further support

Genes with the motif in their promoter, continued:
Potri.006G017400, Potri.019G106300, Potri.014G119800, Potri.T080100, Potri.017G028000, Potri.005G120800, Potri.T004800, Potri.002G018400, Potri.016G019100, Potri.011G147300, Potri.010G152700, Potri.T029000, Potri.002G233500, Potri.005G058400, Potri.T035800, Potri.010G084500, Potri.008G205100, Potri.016G070400, Potri.004G123300, Potri.001G068500, Potri.004G105700, Potri.003G051800, Potri.002G177000, Potri.005G175200, Potri.005G140300,
Potri.017G105300, Potri.T019900, Potri.010G201100, Potri.015G009000, Potri.004G220100, Potri.006G184600, Potri.013G078300, Potri.003G143100, Potri.012G058400, Potri.003G174500, Potri.003G092700, Potri.001G439500, Potri.006G059500, Potri.006G189700, Potri.001G197900, Potri.015G011600, Potri.017G031200, Potri.008G125900, Potri.019G062100, Potri.018G039100, Potri.009G136700, Potri.005G246800, Potri.011G050000, Potri.006G045700, Potri.012G136800,
Potri.T064700, Potri.006G187600, Potri.006G055300, Potri.004G172500, Potri.002G053200, Potri.014G043200, Potri.004G091400, Potri.001G388200, Potri.007G033300, Potri.008G016300, Potri.012G106600, Potri.012G078600, Potri.012G059600, Potri.005G231700, Potri.007G019600, Potri.008G201600, Potri.014G176500, Potri.001G294000, Potri.T150900, Potri.006G144200, Potri.001G222000, Potri.005G150400, Potri.001G385300, Potri.003G178200, Potri.004G033500,
Potri.014G145000, Potri.019G108800, Potri.019G074000, Potri.008G164100, Potri.014G044500, Potri.001G380200, Potri.006G187000, Potri.013G045700, Potri.001G367600, Potri.006G275200, Potri.013G113100, Potri.002G192900, Potri.003G084400, Potri.003G133900, Potri.012G088000, Potri.004G120000, Potri.015G067700, Potri.004G061800, Potri.012G086800, Potri.001G171200, Potri.001G078500, Potri.016G032400, Potri.013G071800, Potri.009G011200, Potri.003G145500,
Potri.015G017100, Potri.006G109100, Potri.005G017700, Potri.006G018700, Potri.014G021800, Potri.009G009900, Potri.004G090200, Potri.012G109600, Potri.015G118000, Potri.018G000200, Potri.011G080500, Potri.005G113000, Potri.011G118800, Potri.004G099000, Potri.001G321500, Potri.009G072600, Potri.010G095600, Potri.006G037300, Potri.001G176300, Potri.010G107300, Potri.008G206000, Potri.001G151700, Potri.006G043600, Potri.014G152500, Potri.003G156100,
Potri.008G115800, Potri.018G040400, Potri.009G032400, Potri.008G075200, Potri.011G116900, Potri.005G031400, Potri.002G161700, Potri.008G068900, Potri.001G065100, Potri.010G177100, Potri.004G155200, Potri.011G118500, Potri.006G181500, Potri.013G041500, Potri.T101600, Potri.006G029700, Potri.002G199500, Potri.001G055000, Potri.001G045700, Potri.002G159800, Potri.003G128500, Potri.018G065800, Potri.003G117400, Potri.015G123800, Potri.019G072000,
Potri.018G095400, Potri.014G074700, Potri.008G093100, Potri.002G142100, Potri.008G208900, Potri.016G116400, Potri.013G042700, Potri.004G014800, Potri.T171200, Potri.015G071500, Potri.007G136100, Potri.004G033900, Potri.009G017500, Potri.013G090500, Potri.019G129400, Potri.004G120200, Potri.006G039400, Potri.004G047600, Potri.005G102000, Potri.012G005400, Potri.003G172200, Potri.009G062600, Potri.006G120000, Potri.003G111800, Potri.008G178300,
Potri.011G025800, Potri.016G127900, Potri.T088900, Potri.004G129700, Potri.008G122800, Potri.001G099800, Potri.010G231200, Potri.T173700, Potri.002G009200, Potri.014G111200, Potri.008G125000, Potri.016G034000, Potri.T154500, Potri.005G251300, Potri.011G065500, Potri.008G079700, Potri.006G019900, Potri.017G149300, Potri.003G184900, Potri.001G000600, Potri.005G160300, Potri.002G024800, Potri.014G112200, Potri.015G035500, Potri.006G124400,
Potri.003G013100, Potri.006G080900, Potri.013G031700, Potri.T111200, Potri.006G090600, Potri.014G170200, Potri.001G104700, Potri.004G068800, Potri.012G053200, Potri.007G097300, Potri.012G054800, Potri.008G061600, Potri.015G039500, Potri.011G023400, Potri.017G023300, Potri.017G057300, Potri.016G002100, Potri.018G151300, Potri.005G172200, Potri.T073200, Potri.002G221200, Potri.008G076400, Potri.001G066000, Potri.001G146900, Potri.001G031400,
Potri.002G144400, Potri.001G469900, Potri.018G063600, Potri.015G147200, Potri.004G137700, Potri.015G024500, Potri.007G031900, Potri.014G150600, Potri.001G367500, Potri.019G059400, Potri.012G143200, Potri.001G114400, Potri.016G054800, Potri.007G144300, Potri.002G003800, Potri.011G082500, Potri.T159300, Potri.014G006700, Potri.009G038100, Potri.001G445400, Potri.001G003100, Potri.017G141100, Potri.004G201400, Potri.008G039600, Potri.002G158200,
Potri.001G010900, Potri.013G013400, Potri.003G058200, Potri.015G090000, Potri.017G000400, Potri.002G200700, Potri.006G221300, Potri.003G155700, Potri.019G064300, Potri.018G132400, Potri.013G099900, Potri.019G111700, Potri.012G026200, Potri.001G328300, Potri.008G066900, Potri.T047600, Potri.018G028100, Potri.002G035000, Potri.002G240200, Potri.008G170200, Potri.001G256800, Potri.013G074300, Potri.015G010900, Potri.005G022900, Potri.006G254400,
Potri.014G132000, Potri.012G112200, Potri.017G048900, Potri.010G221600, Potri.013G008300, Potri.017G063100, Potri.018G012100, Potri.010G181700, Potri.016G073800, Potri.002G132700, Potri.014G003400, Potri.004G227400, Potri.018G070300, Potri.003G211500, Potri.006G158000, Potri.010G096700, Potri.012G102500, Potri.006G106800, Potri.013G097500, Potri.008G093300, Potri.017G137100, Potri.008G152900, Potri.T125400, Potri.002G162900, Potri.002G159600,
Potri.005G037700, Potri.008G073200, Potri.002G105700, Potri.006G066000, Potri.001G263800, Potri.010G099900, Potri.010G016200, Potri.004G196200, Potri.010G228800, Potri.012G051200, Potri.007G134000, Potri.003G114300, Potri.001G002700, Potri.016G018000, Potri.002G212500, Potri.004G146100, Potri.001G250300, Potri.006G172300, Potri.006G184800, Potri.015G057000, Potri.011G147800, Potri.014G058600, Potri.015G071700, Potri.009G077600, Potri.007G055300,
Potri.001G081400, Potri.T181600, Potri.014G068100, Potri.004G064800, Potri.009G118300, Potri.008G094300, Potri.001G296600, Potri.006G144700, Potri.015G053500, Potri.003G088900, Potri.015G099600, Potri.003G114900, Potri.013G119400, Potri.012G045500, Potri.011G096500, Potri.001G035600, Potri.018G062900, Potri.013G132300, Potri.013G121400, Potri.003G030400, Potri.016G035000, Potri.T065400, Potri.006G057500, Potri.001G275900, Potri.T071700,
Potri.017G043100, Potri.001G153700, Potri.001G075600, Potri.006G041200, Potri.010G142900, Potri.004G004200, Potri.002G038800, Potri.010G024500, Potri.002G256000, Potri.001G164100, Potri.017G084600, Potri.015G045000, Potri.001G044700, Potri.004G037100, Potri.003G166200, Potri.005G191900, Potri.004G001200, Potri.001G219400, Potri.T073900, Potri.006G154100, Potri.012G071700, Potri.005G185600, Potri.002G180400, Potri.002G106500, Potri.009G020600,
Potri.006G107900, Potri.003G171200, Potri.018G108200, Potri.015G131800, Potri.006G051400, Potri.003G189000, Potri.012G045400, Potri.010G022100, Potri.014G168100, Potri.008G135500, Potri.009G140700, Potri.017G127700, Potri.016G019500, Potri.005G034200, Potri.003G124200, Potri.005G232200, Potri.002G153100, Potri.011G035300, Potri.004G158400, Potri.009G165300, Potri.002G044000, Potri.017G136000, Potri.010G178800, Potri.005G174000, Potri.018G108000,
Potri.010G179500, Potri.005G020100, Potri.001G424500, Potri.014G030200, Potri.T107800, Potri.003G086900, Potri.T150000, Potri.010G015600, Potri.008G161900, Potri.005G114400, Potri.003G086500, Potri.008G051600, Potri.004G111800, Potri.006G051000, Potri.010G140100, Potri.008G193800, Potri.010G134100, Potri.009G011000, Potri.002G165300, Potri.005G134400, Potri.016G113900, Potri.002G186900, Potri.011G037200, Potri.018G134000, Potri.003G178000,
Potri.011G152600, Potri.010G068600, Potri.018G069800, Potri.006G182000, Potri.006G174200, Potri.005G114300, Potri.001G280600, Potri.010G203600, Potri.014G176300, Potri.008G090900, Potri.004G081300, Potri.002G175400, Potri.006G257900, Potri.017G041300, Potri.001G340200, Potri.001G028600, Potri.003G137600, Potri.002G111800, Potri.004G195500, Potri.017G106300, Potri.016G081500, Potri.018G109100, Potri.019G120000, Potri.004G135500, Potri.010G014500,
Potri.001G383800, Potri.007G058200, Potri.005G047100, Potri.010G122200, Potri.T015900, Potri.014G121200, Potri.002G110800, Potri.008G134800, Potri.001G423900, Potri.001G065000, Potri.001G205300, Potri.014G052200, Potri.013G115800, Potri.011G127000, Potri.018G028300, Potri.005G014800, Potri.002G198700, Potri.001G155300, Potri.012G114900, Potri.T154200, Potri.016G131900, Potri.001G403900, Potri.018G013000, Potri.001G236900, Potri.011G127700,
Potri.015G015800, Potri.006G127700, Potri.003G063900, Potri.014G179500, Potri.014G032600, Potri.015G072800, Potri.009G013700, Potri.001G324100, Potri.004G146800, Potri.013G152900, Potri.015G108900, Potri.003G223400, Potri.009G087100, Potri.006G148300, Potri.006G197300, Potri.019G086200, Potri.004G229400, Potri.T017600, Potri.T166600, Potri.006G200600, Potri.015G134800, Potri.004G067200, Potri.004G010200, Potri.009G048600, Potri.011G101000,
Potri.003G095200, Potri.004G058200, Potri.007G069000, Potri.001G025100, Potri.010G158400, Potri.013G088800, Potri.004G002600, Potri.001G433400, Potri.006G066500, Potri.010G126000, Potri.007G064200, Potri.008G008300, Potri.006G083700, Potri.014G186300, Potri.019G096600, Potri.T070700, Potri.001G446900, Potri.019G129500, Potri.006G176100, Potri.001G176800, Potri.001G151300, Potri.005G075000, Potri.006G170100, Potri.010G250600, Potri.003G221300,
Potri.007G036700, Potri.006G153400, Potri.009G110700, Potri.001G396400, Potri.002G082000, Potri.008G135600, Potri.015G132200, Potri.014G131300, Potri.016G045900, Potri.001G157500, Potri.T039500, Potri.018G151400, Potri.019G018500, Potri.017G037300, Potri.006G167700, Potri.010G111500, Potri.015G094600, Potri.005G171000, Potri.001G407400, Potri.018G092900, Potri.008G075700, Potri.003G220800, Potri.005G059500, Potri.001G003000, Potri.014G116900,
Potri.006G058400, Potri.017G110000, Potri.014G171200, Potri.006G165100, Potri.001G268000, Potri.012G018900, Potri.001G004500, Potri.003G104800, Potri.006G107700, Potri.001G354500, Potri.013G061500, Potri.002G218700, Potri.014G054600, Potri.006G096300, Potri.010G182400, Potri.010G066900, Potri.014G040700, Potri.009G026700, Potri.019G052200, Potri.005G073600, Potri.002G164800, Potri.015G086300, Potri.008G039000, Potri.019G035300, Potri.001G428500,
Potri.013G032800, Potri.T115200, Potri.010G071100, Potri.007G146400, Potri.006G045400, Potri.001G467300, Potri.009G026600, Potri.004G227600, Potri.006G272300, Potri.010G065900, Potri.009G105900, Potri.006G174000, Potri.002G142200, Potri.010G036900, Potri.014G010400, Potri.011G068400, Potri.013G099000, Potri.004G080300, Potri.005G009100, Potri.002G166500, Potri.002G119100, Potri.T132400, Potri.015G039900, Potri.004G227800, Potri.019G037900,
Potri.002G017100, Potri.002G226800, Potri.008G197700, Potri.015G058500, Potri.008G205600, Potri.001G283100, Potri.T078700, Potri.004G046900, Potri.003G073700, Potri.007G121000, Potri.010G050500, Potri.017G111900, Potri.007G039900, Potri.006G278100, Potri.011G062300, Potri.015G095300, Potri.001G138400, Potri.015G051800, Potri.019G072700, Potri.002G133400, Potri.015G010400, Potri.007G142200, Potri.005G051200, Potri.014G138300, Potri.002G002800,
Potri.015G085400, Potri.T031400, Potri.017G061600, Potri.006G226000, Potri.001G212200, Potri.013G146200, Potri.012G081800, Potri.005G059900, Potri.007G056300, Potri.008G039200, Potri.018G003100, Potri.016G048000, Potri.010G116600, Potri.005G015600, Potri.003G154600, Potri.006G135300, Potri.008G108100, Potri.007G024800, Potri.012G043500, Potri.002G075100, Potri.005G081400, Potri.005G160500, Potri.009G114200, Potri.013G079100, Potri.006G161200,
Potri.018G152500, Potri.019G103900, Potri.001G319700, Potri.001G054900, Potri.016G092900, Potri.017G061900, Potri.015G009500, Potri.009G150500, Potri.010G079100, Potri.016G106100, Potri.001G430600, Potri.012G041900, Potri.006G186400, Potri.009G077400, Potri.008G064400, Potri.012G095600, Potri.005G163700, Potri.015G062900, Potri.002G227700, Potri.002G241200, Potri.015G143300, Potri.T070800, Potri.008G142300, Potri.004G235900, Potri.012G044600,
Potri.004G214700, Potri.009G028400, Potri.016G000300, Potri.017G051900, Potri.001G213800, Potri.011G104000, Potri.002G125800, Potri.002G176200, Potri.018G148300, Potri.002G024300, Potri.007G102800, Potri.003G063200, Potri.002G219000, Potri.T178800, Potri.001G408500, Potri.014G197200, Potri.011G072000, Potri.003G019400, Potri.010G227100, Potri.002G107000, Potri.008G136500, Potri.017G085500, Potri.017G080500, Potri.001G078600, Potri.005G056000,
Potri.T017700, Potri.012G118200, Potri.001G320800, Potri.005G000300, Potri.005G017200, Potri.005G112100, Potri.012G055100, Potri.010G065500, Potri.006G141300, Potri.001G431800, Potri.012G104900, Potri.008G142600, Potri.010G108200, Potri.008G060000, Potri.006G271100, Potri.017G050700, Potri.T124000, Potri.007G071000, Potri.006G052700, Potri.007G038300, Potri.001G058200, Potri.017G038300, Potri.T081300, Potri.005G085900, Potri.007G103500,
Potri.010G235400, Potri.014G156100, Potri.018G068200, Potri.006G028900, Potri.003G204200, Potri.017G067200, Potri.015G081600, Potri.012G121700, Potri.011G157500, Potri.006G132600, Potri.005G053600, Potri.004G143900, Potri.012G080700, Potri.001G113300, Potri.007G094700, Potri.003G122000, Potri.010G114900, Potri.014G178800, Potri.014G057800, Potri.009G104700, Potri.004G104200, Potri.014G063500, Potri.010G106400, Potri.002G046900, Potri.017G037400,
Potri.001G184200, Potri.006G219000, Potri.014G034300, Potri.005G060000, Potri.003G077100, Potri.011G098800, Potri.002G167500, Potri.005G005200, Potri.005G163900, Potri.019G069400, Potri.015G010000, Potri.019G023900, Potri.001G425900, Potri.017G013400, Potri.001G287500, Potri.012G023600, Potri.002G261000, Potri.001G135000, Potri.009G006400, Potri.015G071300, Potri.016G077600, Potri.008G055300, Potri.001G095100, Potri.019G129200, Potri.004G224700,
Potri.006G128700, Potri.001G144100, Potri.014G138400, Potri.006G209800, Potri.008G028900, Potri.003G164100, Potri.016G121900, Potri.003G018500, Potri.001G094100, Potri.009G018100, Potri.005G176200, Potri.T011000, Potri.011G088500, Potri.014G018800, Potri.001G395900, Potri.013G122800, Potri.012G009600, Potri.004G225600, Potri.011G078700, Potri.008G112200, Potri.011G097700, Potri.013G054000, Potri.005G223300, Potri.009G031500, Potri.017G014500,
Potri.010G192000, Potri.019G049900, Potri.014G006800, Potri.016G094600, Potri.004G002800, Potri.004G187600, Potri.005G255600, Potri.014G017900, Potri.016G021300, Potri.007G137500, Potri.013G009500, Potri.003G193000, Potri.010G110000, Potri.003G115100, Potri.018G040900, Potri.001G408600, Potri.011G020400, Potri.013G043500, Potri.019G124800, Potri.014G115000, Potri.017G090500, Potri.015G039700, Potri.016G096500, Potri.008G111900, Potri.015G038900,
Potri.002G123500, Potri.002G187900, Potri.006G193300, Potri.001G111300, Potri.003G089700, Potri.014G094000, Potri.005G080100, Potri.001G291000, Potri.005G178100, Potri.002G070900, Potri.006G107800, Potri.006G004800, Potri.005G067700, Potri.011G021600, Potri.010G162300, Potri.004G075600, Potri.010G007300, Potri.015G056100, Potri.002G236200, Potri.018G006100, Potri.005G106300, Potri.016G024600, Potri.001G186200, Potri.005G222900, Potri.004G172700,
Potri.010G209500, Potri.018G084600, Potri.014G144800, Potri.009G126900, Potri.006G106200, Potri.010G148100, Potri.002G139400, Potri.001G423800, Potri.T031000, Potri.001G247500, Potri.001G424200, Potri.002G218100, Potri.006G119400, Potri.006G149700, Potri.011G025700, Potri.019G035000, Potri.T177500, Potri.002G062000, Potri.001G308000, Potri.019G039000, Potri.001G090300, Potri.001G427400, Potri.004G130500, Potri.005G211400, Potri.002G218000,
Potri.005G217300, Potri.006G223500, Potri.014G070100, Potri.001G205000, Potri.002G086300, Potri.018G100600, Potri.011G121400, Potri.019G129900, Potri.001G030900, Potri.008G123100, Potri.004G196300, Potri.013G149900, Potri.016G086600, Potri.001G121300, Potri.013G069000, Potri.005G098800, Potri.010G234700, Potri.010G050600, Potri.004G035300, Potri.009G028100, Potri.007G123300, Potri.010G002300, Potri.019G081400, Potri.001G380700, Potri.001G054300,
Potri.014G099300, Potri.011G137500, Potri.001G000500, Potri.006G153500, Potri.016G031200, Potri.001G276700, Potri.018G004800, Potri.016G061600, Potri.011G040600, Potri.002G137700, Potri.013G155000, Potri.017G012300, Potri.012G007000, Potri.002G168400, Potri.006G277300, Potri.014G063100, Potri.019G034000, Potri.013G056400, Potri.001G061500, Potri.002G235900, Potri.008G079500, Potri.005G189700, Potri.015G093400, Potri.016G124500, Potri.003G163100,
Potri.005G174100, Potri.001G177500, Potri.004G056600, Potri.003G161900, Potri.T061000, Potri.001G216000, Potri.013G112800, Potri.009G160500, Potri.T056600, Potri.011G149000, Potri.013G017400, Potri.019G036200, Potri.004G231000, Potri.004G175500, Potri.019G007900, Potri.019G053600, Potri.011G047800, Potri.009G134300, Potri.016G132300, Potri.008G048300, Potri.018G012300, Potri.010G050200, Potri.001G236600, Potri.006G152600, Potri.008G042500,
Potri.017G083500, Potri.005G004200, Potri.005G073700, Potri.002G099400, Potri.004G222300, Potri.014G130300, Potri.008G194200, Potri.004G136900, Potri.015G087300, Potri.014G195300, Potri.003G007600, Potri.010G039600, Potri.015G098400, Potri.003G071600, Potri.001G209500, Potri.005G203600, Potri.001G238700, Potri.017G069800, Potri.005G006700, Potri.008G030100, Potri.018G133300, Potri.011G094600, Potri.010G138300, Potri.016G027600, Potri.003G170800,
Potri.001G390800, Potri.015G032900, Potri.010G244300, Potri.008G179700, Potri.018G080100, Potri.013G116500, Potri.T102300, Potri.001G312700, Potri.016G044100, Potri.017G075500, Potri.009G053000, Potri.002G031800, Potri.006G261100, Potri.005G224800, Potri.001G354600, Potri.002G086100, Potri.009G029100, Potri.002G019500, Potri.T137500, Potri.013G070400, Potri.012G122900, Potri.005G096400, Potri.013G150100, Potri.001G278500, Potri.016G130900,
Potri.003G166900, Potri.001G077700, Potri.004G164000, Potri.001G252500, Potri.011G063600, Potri.004G224200, Potri.002G157500, Potri.006G168300, Potri.005G169900, Potri.004G130100, Potri.009G070400, Potri.001G350300, Potri.010G059000, Potri.011G058700, Potri.009G010100, Potri.010G130500, Potri.009G142800, Potri.010G069000, Potri.015G111000, Potri.005G065200, Potri.006G085400, Potri.011G109600, Potri.008G197500, Potri.002G171900, Potri.015G117900,
Potri.019G131000, Potri.010G129900, Potri.010G010200, Potri.010G190800, Potri.006G191100, Potri.012G077000, Potri.010G132800, Potri.008G013900, Potri.001G167000, Potri.009G106300, Potri.011G022400, Potri.001G240100, Potri.011G015800, Potri.T175300, Potri.001G091100, Potri.006G143900, Potri.004G142400, Potri.018G071500, Potri.019G036900, Potri.005G184100, Potri.002G169300, Potri.014G080300, Potri.017G069000, Potri.013G126300, Potri.001G317100,
Potri.014G088200, Potri.008G077400, Potri.003G152000, Potri.T017100, Potri.001G428700, Potri.001G007300, Potri.009G059500, Potri.015G054800, Potri.010G089300, Potri.012G042000, Potri.010G107200, Potri.014G187600, Potri.009G079900, Potri.004G104400, Potri.001G382400, Potri.007G055800, Potri.001G020800, Potri.007G077800, Potri.016G072500, Potri.001G163200, Potri.005G177400, Potri.005G251400, Potri.010G192600, Potri.009G027500, Potri.001G453500,
Potri.014G084600, Potri.014G197600, Potri.003G070700, Potri.016G012300, Potri.002G023000, Potri.015G041800, Potri.017G083400, Potri.001G056000, Potri.002G157200, Potri.004G048300, Potri.005G053200, Potri.003G059100, Potri.016G057900, Potri.005G124700, Potri.013G011600, Potri.017G093300, Potri.004G039800, Potri.008G037600, Potri.010G041000, Potri.011G096200, Potri.018G008600, Potri.003G026800, Potri.005G215300, Potri.010G241500, Potri.013G059300,
Potri.005G167800, Potri.001G242600, Potri.015G084600, Potri.010G196900, Potri.002G046700, Potri.004G138600, Potri.005G098400, Potri.005G035600, Potri.004G107700, Potri.014G122300, Potri.003G224100, Potri.005G214600, Potri.003G050700, Potri.011G081200, Potri.006G094500, Potri.016G049000, Potri.005G201000, Potri.001G196700, Potri.009G090500, Potri.T106400, Potri.004G098600, Potri.017G028200, Potri.001G369600, Potri.010G165100, Potri.013G153700,
Potri.010G063600, Potri.002G181800, Potri.008G107900, Potri.016G031700, Potri.014G071500, Potri.004G224900, Potri.016G056200, Potri.T176000, Potri.014G112000, Potri.012G014200, Potri.008G020600, Potri.006G135200, Potri.006G050500, Potri.001G051900, Potri.003G056500, Potri.001G328000, Potri.010G228700, Potri.019G062800, Potri.003G196300, Potri.002G061400, Potri.018G129100, Potri.005G165700, Potri.011G133000, Potri.001G254100, Potri.013G085800,
Potri.001G116100, Potri.002G170200, Potri.012G055000, Potri.002G105000, Potri.014G120400, Potri.002G165900, Potri.007G091200, Potri.010G073100, Potri.004G234100, Potri.004G104600, Potri.016G138300, Potri.013G086500, Potri.001G103800, Potri.001G255300, Potri.013G010600, Potri.011G137700, Potri.009G029600, Potri.008G193400, Potri.013G045800, Potri.003G107100, Potri.010G094500, Potri.018G037400, Potri.006G085700, Potri.004G040600, Potri.004G157800,
Potri.001G198900, Potri.006G057800, Potri.014G090000, Potri.005G080300, Potri.006G170000, Potri.001G183700, Potri.013G020400, Potri.015G024700, Potri.011G048000, Potri.019G128700, Potri.004G186400, Potri.018G105100, Potri.013G072200, Potri.018G087500, Potri.T012700, Potri.012G044300, Potri.006G217000, Potri.018G072600, Potri.001G261200, Potri.004G207300, Potri.014G139300, Potri.001G372500, Potri.019G022400, Potri.005G257000, Potri.013G025000,
Potri.018G114300, Potri.T006800, Potri.003G064500, Potri.014G098800, Potri.012G046500, Potri.015G040200, Potri.013G066600, Potri.006G002300, Potri.014G150200, Potri.007G133800, Potri.010G026700, Potri.005G026000, Potri.004G235200, Potri.005G077800, Potri.003G143400, Potri.006G109000, Potri.007G136200, Potri.006G200100, Potri.006G015100, Potri.002G100100, Potri.010G129300, Potri.018G076600, Potri.017G125200, Potri.008G151400, Potri.009G062200,
Potri.013G134700, Potri.003G144000, Potri.013G027400, Potri.001G418900, Potri.008G045900, Potri.001G247800, Potri.007G107700, Potri.006G113200, Potri.014G130600, Potri.013G098300, Potri.018G005200, Potri.005G135100, Potri.010G203700, Potri.001G027400, Potri.006G114100, Potri.T158900, Potri.014G037000, Potri.003G090900, Potri.005G180200, Potri.006G063500, Potri.006G261900, Potri.002G054500, Potri.008G123300, Potri.011G126800, Potri.017G101300,
Potri.001G238200, Potri.008G077300, Potri.018G038400, Potri.003G005400, Potri.003G220200, Potri.004G221800, Potri.005G096700, Potri.017G105800, Potri.012G122700, Potri.017G068400, Potri.015G023200, Potri.001G413900, Potri.018G092100, Potri.006G062400, Potri.008G165600, Potri.006G180600, Potri.010G126900, Potri.014G053700, Potri.002G085800, Potri.012G069000, Potri.005G173000, Potri.010G123100, Potri.001G172400, Potri.007G022500, Potri.013G055100,
Potri.010G113000, Potri.015G129900, Potri.012G070800, Potri.013G158600, Potri.016G046600, Potri.001G168300, Potri.005G205400, Potri.018G046800, Potri.019G095900, Potri.005G157700, Potri.002G110500, Potri.006G074700, Potri.019G096900, Potri.014G086000, Potri.019G082300, Potri.007G069800, Potri.001G435900, Potri.004G208400, Potri.008G195000, Potri.010G148600, Potri.014G137700, Potri.018G131000, Potri.008G174100, Potri.012G132400, Potri.014G155400,
Potri.003G189300, Potri.006G190000, Potri.002G257300, Potri.018G112300, Potri.017G074100, Potri.014G127700, Potri.011G054200, Potri.006G158500, Potri.003G072000, Potri.001G188300, Potri.002G068800, Potri.010G249000, Potri.T031700, Potri.013G146800, Potri.005G095400, Potri.001G379100, Potri.002G111600, Potri.006G152000, Potri.014G101900, Potri.005G129600, Potri.013G004100, Potri.002G153500, Potri.011G041000, Potri.017G040600, Potri.014G074000,
Potri.001G143100, Potri.T002500, Potri.008G002600, Potri.004G168900, Potri.008G177900, Potri.003G022100, Potri.013G161200, Potri.006G187100, Potri.010G090100, Potri.001G270200, Potri.014G047400, Potri.013G060400, Potri.016G080100, Potri.014G148000, Potri.002G073900, Potri.004G131700, Potri.001G127000, Potri.012G036300, Potri.003G023100, Potri.013G090100, Potri.011G067400, Potri.019G090200, Potri.001G112600, Potri.T087800, Potri.001G389100,
Potri.006G076200, Potri.005G252000, Potri.005G092000, Potri.007G094800, Potri.009G166200, Potri.007G053600, Potri.003G001600, Potri.001G122300, Potri.014G104800, Potri.005G193100, Potri.019G031000, Potri.002G085900, Potri.009G120500, Potri.017G130600, Potri.003G223200, Potri.014G002800, Potri.007G022600, Potri.001G014800, Potri.007G118900, Potri.004G055100, Potri.013G055900, Potri.006G144100, Potri.001G052900, Potri.012G126100, Potri.001G058500,
Potri.011G136000, Potri.015G148200, Potri.002G101100, Potri.009G035100, Potri.010G240000, Potri.001G251500, Potri.004G063400, Potri.002G186300, Potri.015G107800, Potri.003G167400, Potri.T167900, Potri.009G049500, Potri.008G010700, Potri.019G046600, Potri.014G097800, Potri.003G020800, Potri.002G235800, Potri.002G213500, Potri.016G120000, Potri.004G020400, Potri.001G317700, Potri.011G141700, Potri.001G171300, Potri.006G158800, Potri.003G074900,
Potri.002G107500, Potri.T024300, Potri.003G081300, Potri.T090700, Potri.014G092000, Potri.003G118600, Potri.007G084300, Potri.017G017000, Potri.004G097400, Potri.010G096200, Potri.011G072900, Potri.011G110500, Potri.006G129600, Potri.008G189800, Potri.005G040000, Potri.014G173100, Potri.007G049300, Potri.012G086500, Potri.002G191700, Potri.009G141600, Potri.014G050400, Potri.001G384400, Potri.004G010900, Potri.002G107800, Potri.001G000800,
Potri.015G060700, Potri.002G125900, Potri.005G200400, Potri.010G023900, Potri.T027200, Potri.011G120800, Potri.014G092300, Potri.010G004500, Potri.001G278400, Potri.006G216300, Potri.018G073300, Potri.014G154000, Potri.002G192100, Potri.018G087400, Potri.005G050400, Potri.015G025000, Potri.004G147300, Potri.006G241600, Potri.001G113400, Potri.012G113700, Potri.011G087500, Potri.018G071400, Potri.007G003800, Potri.013G088600, Potri.006G093000,
Potri.002G257700, Potri.001G240200, Potri.018G085100, Potri.007G099800, Potri.012G027300, Potri.006G264400, Potri.006G199800, Potri.004G080600, Potri.002G129800, Potri.001G357500, Potri.017G120400, Potri.010G186400, Potri.001G293400, Potri.012G080000, Potri.007G071800, Potri.001G102900, Potri.009G160700, Potri.005G206800, Potri.T045900, Potri.010G193400, Potri.018G090800, Potri.013G133800, Potri.014G138700, Potri.004G024200, Potri.001G412400,
Potri.006G197500, Potri.008G061000, Potri.010G125600, Potri.003G170900, Potri.016G047800, Potri.008G194000, Potri.T012100, Potri.017G000200, Potri.004G226700, Potri.006G195500, Potri.010G023100, Potri.012G080200, Potri.001G065900, Potri.017G129400, Potri.010G063400, Potri.015G030400, Potri.006G213600, Potri.014G140000, Potri.002G198300, Potri.005G150100, Potri.013G039000, Potri.003G123000, Potri.014G048700, Potri.017G138100, Potri.001G332900,
Potri.001G028100, Potri.013G093700, Potri.011G019600, Potri.006G097200, Potri.009G015600, Potri.009G034500, Potri.018G031800, Potri.015G024600, Potri.004G168600, Potri.006G014900, Potri.004G228100, Potri.001G162600, Potri.015G032500, Potri.006G252900, Potri.014G027900, Potri.009G036700, Potri.004G032100, Potri.018G036900, Potri.008G062200, Potri.T169300, Potri.014G168400, Potri.012G045000, Potri.004G034300, Potri.003G172600, Potri.002G226600,
Potri.004G185900, Potri.013G117700, Potri.003G148600, Potri.010G191800, Potri.011G056700, Potri.016G107400, Potri.003G130100, Potri.018G018900, Potri.015G035800, Potri.016G069700, Potri.002G181600, Potri.004G097200, Potri.019G023400, Potri.011G167900, Potri.010G150000, Potri.004G010800, Potri.010G001600, Potri.001G159200, Potri.008G044200, Potri.004G150900, Potri.017G137800, Potri.003G071500, Potri.019G011000, Potri.003G135600, Potri.010G252800,
Potri.017G074800, Potri.006G274200, Potri.008G077800, Potri.003G033800, Potri.013G057200, Potri.012G076500, Potri.019G124500, Potri.002G226000, Potri.007G105600, Potri.008G012800, Potri.001G427600, Potri.019G070500, Potri.009G058600, Potri.004G053600, Potri.002G057000, Potri.017G006800, Potri.008G085700, Potri.010G168500, Potri.019G074300, Potri.002G032400, Potri.016G109900, Potri.001G394900, Potri.013G001800, Potri.006G074200, Potri.001G206700,
Potri.T028400, Potri.005G119700, Potri.009G038000, Potri.005G246200, Potri.005G175900, Potri.016G077200, Potri.001G143700, Potri.T127500, Potri.010G177300, Potri.006G044400, Potri.012G026900, Potri.004G049800, Potri.009G081800, Potri.017G072200, Potri.004G003100, Potri.004G047500, Potri.004G163200, Potri.006G154800, Potri.002G208000, Potri.009G159600, Potri.005G128000, Potri.015G038200, Potri.003G174600, Potri.001G407600, Potri.017G143300,
Potri.012G106100, Potri.010G074200, Potri.018G134800, Potri.003G136300, Potri.015G080800, Potri.010G184300, Potri.005G027900, Potri.008G118100, Potri.014G013600, Potri.015G133500, Potri.015G090500, Potri.018G093700, Potri.006G145200, Potri.009G114100, Potri.T141400, Potri.008G057100, Potri.019G079900, Potri.004G207700, Potri.T037600, Potri.010G191000, Potri.007G002600, Potri.007G001000, Potri.008G052900, Potri.005G086900, Potri.006G171700,
Potri.004G235600, Potri.004G157200, Potri.006G239600, Potri.005G138400, Potri.001G375900, Potri.009G078000, Potri.005G215400, Potri.008G200000, Potri.006G241300, Potri.001G003900, Potri.017G058300, Potri.010G167500, Potri.001G252200, Potri.004G100700, Potri.014G187300, Potri.005G146000, Potri.012G095100, Potri.007G004900, Potri.015G145000, Potri.007G143300, Potri.002G137500, Potri.003G106800, Potri.005G257400, Potri.001G216800, Potri.018G127600,
Potri.009G046000, Potri.004G070200, Potri.014G129500, Potri.010G247700, Potri.010G001100, Potri.002G216400, Potri.016G123800, Potri.010G051400, Potri.010G153100, Potri.010G034900, Potri.012G051700, Potri.011G111100, Potri.007G090700, Potri.011G040100, Potri.012G029800, Potri.001G231700, Potri.001G144900, Potri.005G160900, Potri.T044700, Potri.001G266000, Potri.004G029100, Potri.018G137300, Potri.004G174200, Potri.003G088100, Potri.002G130700,
Potri.001G311100, Potri.007G088800, Potri.006G021600, Potri.018G111400, Potri.002G135400, Potri.017G034100, Potri.014G146400, Potri.010G111100, Potri.T039900, Potri.012G045200, Potri.002G235400, Potri.010G246300, Potri.011G063200, Potri.005G114700, Potri.010G230100, Potri.018G060500, Potri.013G130400, Potri.014G063600, Potri.017G122100, Potri.009G130000, Potri.001G343500, Potri.003G151300, Potri.005G003800, Potri.016G033400, Potri.019G031700,
Potri.011G123200, Potri.005G172800, Potri.004G130600, Potri.010G027000, Potri.001G468100, Potri.018G116900, Potri.015G099800, Potri.016G052100, Potri.002G202700, Potri.004G131600, Potri.004G037200, Potri.005G048700, Potri.002G104600, Potri.010G163100, Potri.008G055900, Potri.014G188700, Potri.003G137800, Potri.006G197100, Potri.011G009200, Potri.002G115000, Potri.014G080500, Potri.006G281100, Potri.005G161000, Potri.014G121500, Potri.010G183600

Regulon: Potri.002G151700 targets
